L-proline biosynthesis in Paracoccus salipaludis

Class: Amino-acid biosynthesis. Proteins placed by automatic annotation (unreviewed entries).

Sub-pathway: L-glutamate 5-semialdehyde from L-glutamate
Step 1 of 2: glutamate 5-kinase (EC 2.7.2.11). Genes: proB (CK240_06155, A0A2A2GMA1)
  L-glutamate + ATP = L-glutamyl 5-phosphate + ADP [RHEA:14877]
Step 2 of 2: glutamate-5-semialdehyde dehydrogenase (EC 1.2.1.41). Genes: proA (CK240_09045, A0A2A2GK23)
  L-glutamate 5-semialdehyde + phosphate + NADP(+) = L-glutamyl 5-phosphate + NADPH + H(+) [RHEA:19541]

Sub-pathway: L-proline from L-glutamate 5-semialdehyde
Step 1 of 1: pyrroline-5-carboxylate reductase (EC 1.5.1.2). Genes: proC (CK240_01780, A0A2A2GPE3)
  L-proline + NAD(+) = (S)-1-pyrroline-5-carboxylate + NADH + 2 H(+) [RHEA:14105]
  L-proline + NADP(+) = (S)-1-pyrroline-5-carboxylate + NADPH + 2 H(+) [RHEA:14109]
Step 1 of 1: pyrroline-5-carboxylate reductase (EC 1.5.1.2). Genes: proC (CK240_11320, A0A2A2GGU4)
  L-proline + NADP(+) = (S)-1-pyrroline-5-carboxylate + NADPH + 2 H(+) [RHEA:14109]
  L-proline + NAD(+) = (S)-1-pyrroline-5-carboxylate + NADH + 2 H(+) [RHEA:14105]
